# Photosynthesis > photophosphorylation > photosystem II > PS-II complex > reaction center complex > cytochrome b559 heterodimer > component alpha/PsbE

Organism: Lactuca sativa
Source: MapMan bin assignment (PLAZA 5.0)

Genes assigned to this bin (5):
- Lsat_1_v5_gn_1_27981
- Lsat_1_v5_gn_1_38741
- Lsat_1_v5_gn_2_43901
- Lsat_1_v5_gn_5_176141
- Lsat_1_v5_gn_9_50921

Identifier: 1.1.1.2.1.5.1
Parent bin: Photosynthesis > photophosphorylation > photosystem II > PS-II complex > reaction center complex > cytochrome b559 heterodimer
